One subsystem of EMBL GEMs Gordonia aichiensis NBRC 108223, a genome-scale metabolic model of Gordonia aichiensis NBRC 108223: 40 reactions and 26 genes.
The model file names no subsystems; reactions are grouped by the subsystem or pathway that their identifiers have in BiGG, VMH, KEGG or MetaCyc, so a group may be only a fragment of its pathway.

1. Chloride transport out via proton antiport (2:1) (periplasm)
   H+ [cytosol] + 2 Chloride [periplasm] => 2 Chloride [cytosol] + H+ [periplasm]
   Genes: WP_005170132.1

2. Glycosyl transferase
   Enterochelin + UDPglucose => H+ + UDP + Enterobactin monoglycosylated  (cytosol)

3. Glycosyl transferase
   UDPglucose + Enterobactin monoglycosylated => H+ + UDP + Salmochelin-S4  (cytosol)

4. FMNH2-dependent monooxygenase, EC 1.14.14.5
   Reduced FMN + Isethionic acid + O2 => FMN + Glycolaldehyde + H+ + H2O + Sulfite  (cytosol)
   Genes: WP_005168905.1

5. FMNH2-dependent monooxygenase (methanesulfonate), EC 1.14.14.5
   Reduced FMN + Methanesulfonate + O2 => Formaldehyde + FMN + H+ + H2O + Sulfite  (cytosol)
   Genes: WP_005168905.1

6. FMNH2-dependent monooxygenase (ethanesulfonate)
   Ethanesulfonate + Reduced FMN + O2 => Acetaldehyde + FMN + H+ + H2O + Sulfite  (cytosol)
   Genes: WP_005168905.1

7. FMNH2-dependent monooxygenase (butanesulfonate), EC 1.14.14.5
   Butanesulfonate + Reduced FMN + O2 => Butanal + FMN + H+ + H2O + Sulfite  (cytosol)
   Genes: WP_005168905.1

8. Enterochelin transport (secretion periplasm)
   Enterochelin [periplasm] + H+ [periplasm] => H+ [cytosol] + Enterochelin [extracellular space]
   Genes: WP_005172610.1

9. Mercury (Hg+2) ABC transporter (periplasm)
   ATP [cytosol] + H2O [cytosol] + Hg2+ [cytosol] => ADP [cytosol] + H+ [cytosol] + Phosphate [cytosol] + Hg2+ [periplasm]
   Genes: WP_005179568.1

10. Mercury (Hg+2) transport out via proton antiport (periplasm)
   Hg2+ [cytosol] + H+ [periplasm] => H+ [cytosol] + Hg2+ [periplasm]
   Genes: WP_005180501.1

11. Magnesium (Mg+2) ABC transporter (ubtake, periplasm), EC 3.6.3.2
   ATP [cytosol] + H2O [cytosol] + Magnesium [periplasm] => ADP [cytosol] + H+ [cytosol] + Magnesium [cytosol] + Phosphate [cytosol]
   Genes: WP_005173992.1 or WP_005174408.1 or WP_005174764.1

12. Manganese (Mn+2) transport out via proton antiport (periplasm)
   Mn2+ [cytosol] + H+ [periplasm] => H+ [cytosol] + Mn2+ [periplasm]
   Genes: WP_005180501.1 or WP_040517298.1

13. Sodium proton antiporter (H:NA is 2) (periplasm)
   Sodium [cytosol] + 2 H+ [periplasm] => 2 H+ [cytosol] + Sodium [periplasm]
   Genes: WP_083859052.1

14. Sodium transport out via proton antiport (cytoplasm to periplasm)
   Sodium [cytosol] + H+ [periplasm] => H+ [cytosol] + Sodium [periplasm]
   Genes: WP_005171028.1 or WP_005173514.1

15. Ammonia reversible transport (periplasm)
   Ammonium [periplasm] <=> Ammonium [cytosol]
   Genes: none (spontaneous)

16. Nitrite transport in via proton symport, reversible (periplasm)
   H+ [periplasm] + Nitrite [periplasm] <=> H+ [cytosol] + Nitrite [cytosol]
   Genes: WP_005171064.1

17. O2 transport via diffusion (periplasm)
   O2 [periplasm] <=> O2 [cytosol]
   Genes: none (spontaneous)

18. Phosphate reversible transport via symport (periplasm)
   H+ [periplasm] + Phosphate [periplasm] <=> H+ [cytosol] + Phosphate [cytosol]
   Genes: WP_005170470.1

19. Salmochelin S4 transport secretion periplasm
   H+ [periplasm] + Salmochelin-S4 [periplasm] => H+ [cytosol] + Salmochelin-S4 [extracellular space]

20. Cadmium (Cd+2) ABC transporter (periplasm), EC 3.6.3.46
   ATP [cytosol] + Cadmium [cytosol] + H2O [cytosol] => ADP [cytosol] + H+ [cytosol] + Phosphate [cytosol] + Cadmium [periplasm]
   Genes: WP_005179568.1

21. Cadmium (+2) transport in via permease (no H+)
   Cadmium [periplasm] => Cadmium [cytosol]

22. Cadmium (Cd+2) transport out via proton antiport (periplasm)
   Cadmium [cytosol] + H+ [periplasm] => H+ [cytosol] + Cadmium [periplasm]
   Genes: WP_005180501.1 or WP_040517298.1

23. Cobalt (Co+2) ABC transporter (periplasm)
   ATP [cytosol] + Co2+ [cytosol] + H2O [cytosol] => ADP [cytosol] + H+ [cytosol] + Phosphate [cytosol] + Co2+ [periplasm]
   Genes: WP_005179568.1

24. Cobalt II transport via ABC system periplasm I
   ATP [cytosol] + H2O [cytosol] + Co2+ [periplasm] => ADP [cytosol] + Co2+ [cytosol] + H+ [cytosol] + Phosphate [cytosol]

25. Cobalt (Co+2) transport out via proton antiport (periplasm)
   Co2+ [cytosol] + H+ [periplasm] => H+ [cytosol] + Co2+ [periplasm]
   Genes: WP_005180501.1 or WP_040517298.1

26. Copper (Cu+2) ABC transporter (periplasm), EC 3.6.3.4
   ATP [cytosol] + Cu2+ [cytosol] + H2O [cytosol] => ADP [cytosol] + H+ [cytosol] + Phosphate [cytosol] + Cu2+ [periplasm]
   Genes: WP_005179568.1

27. Copper transport in via permease (no H+)
   Cu2+ [periplasm] => Cu2+ [cytosol]

28. Iron (II) transport via ABC system (periplasm)
   ATP [cytosol] + H2O [cytosol] + Fe2+ [periplasm] => ADP [cytosol] + Fe2+ [cytosol] + H+ [cytosol] + Phosphate [cytosol]
   Genes: WP_005173200.1 or WP_005176591.1

29. Iron (Fe+2) transport out via proton antiport (periplasm)
   Fe2+ [cytosol] + H+ [periplasm] => H+ [cytosol] + Fe2+ [periplasm]
   Genes: WP_005180501.1

30. Iron (II) transport in via proton symport (periplasm)
   Fe2+ [periplasm] + H+ [periplasm] => Fe2+ [cytosol] + H+ [cytosol]
   Genes: WP_005173991.1

31. Ferroxidase, EC 1.16.3.1
   4 Fe2+ + 4 H+ + O2 => 4 Fe3+ + 2 H2O  (periplasm)

32. Iron (III) transport via ABC system (periplasm to cytoplasm), EC 3.6.3.30
   ATP [cytosol] + H2O [cytosol] + Fe3+ [periplasm] => ADP [cytosol] + Fe3+ [cytosol] + H+ [cytosol] + Phosphate [cytosol]
   Genes: WP_005174464.1 and WP_005174468.1 and WP_040518364.1

33. Potassium transport in via proton symport (periplasm)
   H+ [periplasm] + Potassium [periplasm] => H+ [cytosol] + Potassium [cytosol]
   Genes: WP_005176406.1 or WP_083859036.1

34. Potassium transport out via proton antiport (periplasm)
   Potassium [cytosol] + H+ [periplasm] => H+ [cytosol] + Potassium [periplasm]
   Genes: WP_005170776.1 or WP_005171028.1

35. Nickle (Ni+2) ABC transporter (periplasm), EC 3.6.3.24
   ATP [cytosol] + H2O [cytosol] + Nickel [cytosol] => ADP [cytosol] + H+ [cytosol] + Phosphate [cytosol] + Nickel [periplasm]
   Genes: WP_005179568.1

36. Nickel transport via ABC system (uptake, periplasm), EC 3.6.3.24
   ATP [cytosol] + H2O [cytosol] + Nickel [periplasm] => ADP [cytosol] + H+ [cytosol] + Nickel [cytosol] + Phosphate [cytosol]
   Genes: WP_005179376.1 and WP_005179378.1 and WP_005179382.1

37. Nickle (Ni+2) transport out via proton antiport (periplasm)
   Nickel [cytosol] + H+ [periplasm] => H+ [cytosol] + Nickel [periplasm]
   Genes: WP_005180501.1 or WP_040517298.1

38. Zinc (Zn+2) ABC transporter, efflux (periplasm), EC 3.6.3.5
   ATP [cytosol] + H2O [cytosol] + Zinc [cytosol] => ADP [cytosol] + H+ [cytosol] + Phosphate [cytosol] + Zinc [periplasm]
   Genes: WP_005179568.1

39. Zinc transport in via permease (no H+)
   Zinc [periplasm] => Zinc [cytosol]

40. Zinc (Zn+2) transport out via proton antiport (periplasm)
   Zinc [cytosol] + H+ [periplasm] => H+ [cytosol] + Zinc [periplasm]
   Genes: WP_005180501.1 or WP_040517298.1

Subsystem: Inorganic Ion Transport and Metabolism